Psychrobacter_glaciei_S33_bc28__testmultiplegenomes_RAST_fbamodel_SEED_model (TheMEMOLab/SalmonMicrobialGenomeAtlas_SMGA): Citrate cycle (TCA cycle)
Organism: Psychrobacter glaciei
11 reactions and 12 genes.
The model file names no subsystems; reactions are grouped by the subsystem or pathway that their identifiers have in BiGG, VMH, KEGG or MetaCyc, so a group may be only a fragment of its pathway.

1. (S)-malate:NAD+ oxidoreductase (rxn00248_c0), EC 1.1.1.299, 1.1.1.37
   NAD + L-Malate <-> NADH + Oxaloacetate + H+  (cytosol_0)
   Genes: Psychrobacter_glaciei_S33_bc28__testmultiplegenomes.RAST.CDS.1253

2. acetyl CoA oxaloacetate C acetyltransferase thioester hydrolysing (rxn00256_c0), EC 2.3.3.1, 2.3.3.16, 2.3.3.3
   H2O + Acetyl-CoA + Oxaloacetate -> CoA + H+ + Citrate  (cytosol_0)
   Genes: Psychrobacter_glaciei_S33_bc28__testmultiplegenomes.RAST.CDS.1879

3. citrate hydro lyase cis aconitate forming (rxn00974_c0), EC 4.2.1.3, 4.2.1.4
   Citrate <-> H2O + cis-Aconitate  (cytosol_0)
   Genes: Psychrobacter_glaciei_S33_bc28__testmultiplegenomes.RAST.CDS.1622 or Psychrobacter_glaciei_S33_bc28__testmultiplegenomes.RAST.CDS.2770

4. isocitrate hydro lyase cis aconitate forming (rxn01388_c0), EC 4.2.1.3
   Isocitrate <-> H2O + cis-Aconitate  (cytosol_0)
   Genes: Psychrobacter_glaciei_S33_bc28__testmultiplegenomes.RAST.CDS.1622 or Psychrobacter_glaciei_S33_bc28__testmultiplegenomes.RAST.CDS.2770

5. Succinate:CoA ligase (ADP-forming) (rxn00285_c0), EC 6.2.1.5
   ATP + CoA + Succinate <-> ADP + Phosphate + Succinyl-CoA  (cytosol_0)
   Genes: Psychrobacter_glaciei_S33_bc28__testmultiplegenomes.RAST.CDS.1889 and Psychrobacter_glaciei_S33_bc28__testmultiplegenomes.RAST.CDS.1890

6. succinyl-CoA:enzyme N6-(dihydrolipoyl)lysine S-succinyltransferase (rxn01872_c0), EC 2.3.1.61
   Succinyl-CoA + Dihydrolipoamide <-> CoA + S-Succinyldihydrolipoamide  (cytosol_0)
   Genes: Psychrobacter_glaciei_S33_bc28__testmultiplegenomes.RAST.CDS.1887

7. 3-Carboxy-1-hydroxypropyl-ThPP:lipoamde (rxn02376_c0), EC 1.2.4.2
   Lipoamide + 3-Carboxy-1-hydroxypropyl-ThPP <-> TPP + S-Succinyldihydrolipoamide  (cytosol_0)
   Genes: Psychrobacter_glaciei_S33_bc28__testmultiplegenomes.RAST.CDS.1886 or Psychrobacter_glaciei_S33_bc28__testmultiplegenomes.RAST.CDS.1885

8. 2-Oxoglutarate:Thiamin diphosphate 2-oxidoreductase(decarboxylating (rxn00441_c0), EC 1.2.4.2
   2-Oxoglutarate + TPP + H+ -> CO2 + 3-Carboxy-1-hydroxypropyl-ThPP  (cytosol_0)
   Genes: Psychrobacter_glaciei_S33_bc28__testmultiplegenomes.RAST.CDS.1886 or Psychrobacter_glaciei_S33_bc28__testmultiplegenomes.RAST.CDS.1885

9. S malate hydro lyase fumarate forming (rxn00799_c0), EC 4.2.1.2
   L-Malate <-> H2O + Fumarate  (cytosol_0)
   Genes: Psychrobacter_glaciei_S33_bc28__testmultiplegenomes.RAST.CDS.1079

10. Isocitrate:NADP+ oxidoreductase (decarboxylating) (rxn01387_c0), EC 1.1.1.42
   NADP + Isocitrate <-> NADPH + H+ + Oxalosuccinate  (cytosol_0)
   Genes: Psychrobacter_glaciei_S33_bc28__testmultiplegenomes.RAST.CDS.2137 or Psychrobacter_glaciei_S33_bc28__testmultiplegenomes.RAST.CDS.2136

11. oxalosuccinate carboxy lyase 2 oxoglutarate forming (rxn00199_c0), EC 1.1.1.42, 4.1.1.-
   H+ + Oxalosuccinate -> CO2 + 2-Oxoglutarate  (cytosol_0)
   Genes: Psychrobacter_glaciei_S33_bc28__testmultiplegenomes.RAST.CDS.2136 or Psychrobacter_glaciei_S33_bc28__testmultiplegenomes.RAST.CDS.2137

Genes: Psychrobacter_glaciei_S33_bc28__testmultiplegenomes.RAST.CDS.2136, Psychrobacter_glaciei_S33_bc28__testmultiplegenomes.RAST.CDS.2137, Psychrobacter_glaciei_S33_bc28__testmultiplegenomes.RAST.CDS.1886, Psychrobacter_glaciei_S33_bc28__testmultiplegenomes.RAST.CDS.1885, Psychrobacter_glaciei_S33_bc28__testmultiplegenomes.RAST.CDS.1887, Psychrobacter_glaciei_S33_bc28__testmultiplegenomes.RAST.CDS.1253, Psychrobacter_glaciei_S33_bc28__testmultiplegenomes.RAST.CDS.1889, Psychrobacter_glaciei_S33_bc28__testmultiplegenomes.RAST.CDS.1890, Psychrobacter_glaciei_S33_bc28__testmultiplegenomes.RAST.CDS.1079, Psychrobacter_glaciei_S33_bc28__testmultiplegenomes.RAST.CDS.1622, Psychrobacter_glaciei_S33_bc28__testmultiplegenomes.RAST.CDS.2770, Psychrobacter_glaciei_S33_bc28__testmultiplegenomes.RAST.CDS.1879